Glycerophospholipid metabolism in Woeseia oceani

Class: Membrane lipid metabolism. Proteins placed by automatic annotation (unreviewed entries).

Member: glycerol-3-phosphate dehydrogenase [NAD(P)(+)] (EC 1.1.1.94); glycerol-3-phosphate dehydrogenase (NAD(+)) (EC 1.1.1.8). Genes: gpsA (BA177_18165, A0A193LK89)
  sn-glycerol 3-phosphate + NAD(+) = dihydroxyacetone phosphate + NADH + H(+) [RHEA:11092]
  sn-glycerol 3-phosphate + NADP(+) = dihydroxyacetone phosphate + NADPH + H(+) [RHEA:11096]
